Path2Models BMID000000142552: Nicotinate and nicotinamide metabolism
Organism: Verticillium albo-atrum (strain VaMs.102 / ATCC MYA-4576 / FGSC 10136)
14 reactions and 8 genes.
The model assigns no subsystems; reactions are grouped by the KEGG pathway of their KEGG reaction, so a group may be only a fragment of its pathway. Arrows are two-way because the pipeline did not curate directions.

1. Nicotinate-nucleotide:pyrophosphate phosphoribosyltransferase (carboxylating), EC 2.4.2.19
   2 H(+) + 5-phosphoribosyl diphosphate + quinolinate(2-) <-> diphosphate(3-) + CO(2) + nicotinate beta-D-ribonucleotide  (intracellular)
   Genes: VDBG_02352
   KEGG R03348

2. Nicotinate D-ribonucleotide phosphohydrolase, EC 3.1.3.5
   nicotinate beta-D-ribonucleotide + H2O <-> beta-D-ribosylnicotinate + phosphate  (intracellular)
   Genes: VDBG_09486
   KEGG R03346

3. ATP:beta-D-ribosylnicotinate 5-phosphotransferase, EC 2.7.1.173
   H(+) + nicotinate beta-D-ribonucleotide + ADP <-> beta-D-ribosylnicotinate + ATP  (intracellular)
   Genes: VDBG_01601
   KEGG R03347

4. nicotinate D-ribonucleoside ribohydrolase, EC 3.2.2.3
   H(+) + nicotinate + beta-D-ribose <-> beta-D-ribosylnicotinate + H2O  (intracellular)
   Genes: VDBG_04616
   KEGG R10046

5. ATP:nicotinamide-nucleotide adenylyltransferase, EC 2.7.7.1, 2.7.7.18
   H(+) + nicotinate beta-D-ribonucleotide + ATP <-> diphosphate(3-) + deamido-NAD(2-)  (intracellular)
   Genes: VDBG_02371
   KEGG R03005

6. Deamido-NAD+:L-glutamine amido-ligase (AMP-forming), EC 6.3.1.5, 6.3.5.1
   H2O + ATP + deamido-NAD(2-) + L-glutamine zwitterion <-> H(+) + diphosphate(3-) + AMP + NAD(+) + L-glutamate  (intracellular)
   Genes: VDBG_05871
   KEGG R00257

7. ATP:nicotinamide-nucleotide adenylyltransferase, EC 2.7.7.1, 2.7.7.18
   H(+) + ATP + beta-nicotinamide D-ribonucleotide <-> diphosphate(3-) + NAD(+)  (intracellular)
   Genes: VDBG_02371
   KEGG R00137

8. NADPH:NAD+ oxidoreductase, EC 1.6.1.1, 1.6.1.2
   NADPH + NAD(+) <-> NADH(2-) + NADP(+)  (intracellular)
   Genes: VDBG_07549
   KEGG R00112

9. ATP:NAD+ 2'-phosphotransferase, EC 2.7.1.23
   H(+) + NADP(+) + ADP <-> ATP + NAD(+)  (intracellular)
   Genes: VDBG_07549
   KEGG R00104

10. deamido-NAD+:ammonia ligase (AMP-forming), EC 6.3.1.5, 6.3.5.1
   H(+) + diphosphate(3-) + AMP + NAD(+) <-> NH4(+) + ATP + deamido-NAD(2-)  (intracellular)
   Genes: VDBG_05871
   KEGG R00189

11. Nicotinate D-ribonucleotide:diphosphate phosphoribosyltransferase, EC 2.4.2.11
   H(+) + nicotinate + 5-phosphoribosyl diphosphate <-> diphosphate(3-) + nicotinate beta-D-ribonucleotide  (intracellular)
   Genes: VDBG_07348
   KEGG R01724

12. Nicotinamide ribonucleotide phosphohydrolase, EC 3.1.3.5
   H2O + beta-nicotinamide D-ribonucleotide <-> beta-nicotinamide D-riboside + phosphate  (intracellular)
   Genes: VDBG_09486
   KEGG R02323

13. ATP:N-ribosylnicotinamide 5'-phosphotransferase, EC 2.7.1.22
   H(+) + beta-nicotinamide D-ribonucleotide + ADP <-> beta-nicotinamide D-riboside + ATP  (intracellular)
   Genes: VDBG_01601
   KEGG R02324

14. N-ribosylnicotinamide ribohydrolase, EC 3.2.2.1, 3.2.2.3
   H(+) + nicotinamide + beta-D-ribose <-> beta-nicotinamide D-riboside + H2O  (intracellular)
   Genes: VDBG_04616
   KEGG R01273